One subsystem of EMBL GEMs Streptomyces collinus Tu 365, a genome-scale metabolic model of Streptomyces collinus Tu 365: 10 reactions and 18 genes.
The model file names no subsystems; reactions are grouped by the subsystem or pathway that their identifiers have in BiGG, VMH, KEGG or MetaCyc, so a group may be only a fragment of its pathway.

1. Alanyl aminopeptidase (cys-gly), EC 3.4.13.18
   Cys-Gly + H2O → L-Cysteine + Glycine  (cytosol)
   Genes: WP_020939554.1 or WP_020940100.1 or WP_043475345.1

2. Cysteine Desulfhydrase, EC 4.4.1.8
   L-Cysteine + H2O → Hydrogen sulfide + Ammonium + Pyruvate  (cytosol)
   Genes: WP_020938640.1 or WP_020943653.1

3. Cysteine synthase, EC 2.5.1.65
   O-Acetyl-L-serine + Hydrogen sulfide → Acetate + L-Cysteine + H+  (cytosol)
   Genes: WP_020937630.1 or WP_020938391.1 or WP_020938536.1 or WP_020940331.1

4. Sulfate adenyltransferase, EC 2.7.7.4
   ATP + GTP + H2O + Sulfate → Adenosine 5'-phosphosulfate + GDP + Phosphate + Diphosphate  (cytosol)
   Genes: WP_020941664.1 or (WP_020942956.1 and WP_020942957.1)

5. Adenylyl-sulfate kinase, EC 2.7.1.25
   Adenosine 5'-phosphosulfate + ATP → ADP + H+ + 3'-Phosphoadenylyl sulfate  (cytosol)
   Genes: WP_020942958.1 or (WP_020942956.1 and WP_020942957.1)

6. Phosphoadenylyl-sulfate reductase (thioredoxin), EC 1.8.4.8
   3'-Phosphoadenylyl sulfate + Reduced thioredoxin → 2 H+ + Adenosine 3',5'-bisphosphate + Sulfite + Oxidized thioredoxin  (cytosol)
   Genes: WP_020941097.1 or WP_020942959.1 or WP_020943631.1

7. 3',5'-bisphosphate nucleotidase, EC 3.1.3.7
   H2O + Adenosine 3',5'-bisphosphate → AMP + Phosphate  (cytosol)

8. Serine O-acetyltransferase, EC 2.3.1.30
   Acetyl-CoA + L-Serine ⇌ O-Acetyl-L-serine + CoA  (cytosol)
   Genes: WP_020939292.1

9. O-acetyl-L-serine sulfhydrylase, EC 2.5.1.47
   O-Acetyl-L-serine + Thiosulfate → Acetate + S-Sulfo-L-cysteine  (cytosol)
   Genes: WP_020942259.1

10. S-sulfo-L-cysteine sulfite lyase
   2 Reduced glutathione + S-Sulfo-L-cysteine → L-Cysteine + Oxidized glutathione + H+ + Sulfite  (cytosol)

Genes: WP_020942958.1, WP_020942956.1, WP_020942957.1, WP_020939554.1, WP_020940100.1, WP_043475345.1, WP_020938640.1, WP_020943653.1, WP_020937630.1, WP_020938391.1, WP_020938536.1, WP_020940331.1, WP_020941097.1, WP_020942959.1, WP_020943631.1, WP_020941664.1, WP_020939292.1, WP_020942259.1

Subsystem: Cysteine Metabolism